Organism: Glycine max
Source: MapMan bin assignment (MapMan store resource 533)

Genes assigned to this bin (2):
- CYP53 (peptidyl-prolyl cis-trans isomerase CYP53)
- CYP60 (peptidyl-prolyl cis-trans isomerase CYP60)

MapMan bin: Photosynthesis > photophosphorylation > photosystem II > repair and reassembly cycle > assembly factor (CYP38)
Identifier: 1.1.1.4.8
Parent bin: Photosynthesis > photophosphorylation > photosystem II > repair and reassembly cycle
